Bacterial secretion system - Methylocella silvestris
KEGG pathway msl03070
Organism: Methylocella silvestris (Prokaryotes > Bacteria > Alphaproteobacteria > Methylocella)
Derived from the reference map by orthology, which does not show that the pathway is active here.
Class: Environmental Information Processing > Membrane transport

Genes:
* Msil_1690: type I secretion outer membrane protein, TolC family [K12340]
* Msil_1453: type I secretion outer membrane protein, TolC family [K12340]
* Msil_2191: outer membrane efflux protein [K12340]
* Msil_0909: general secretion pathway protein D [K02453]
* Msil_0911: type II secretion system protein [K02455]
* Msil_0912: general secretion pathway protein G [K02456]
* Msil_0913: general secretion pathway protein H [K02457]
* Msil_0914: general secretion pathway protein I [K02458]
* Msil_0915: putative general secretion pathway protein J [K02459]
* Msil_0916: putative general secretion pathway protein K [K02460]
* Msil_1757: putative general secretion pathway protein K [K02460]
* Msil_0917: Fimbrial assembly family protein [K02461]
* Msil_0918: putative general secretion pathway protein M [K02462]
* Msil_0910: type II secretion system protein E [K02454; EC 7.4.2.8]
* Msil_2855: protein-export membrane protein SecD [K12257]
* Msil_2856: protein-export membrane protein SecF [K03074]
* Msil_3862: preprotein translocase, SecE subunit [K03073]
* Msil_0509: preprotein translocase, SecG subunit [K03075]
* Msil_0560: preprotein translocase, SecY subunit [K03076]
* Msil_2854: preprotein translocase, YajC subunit [K03210]
* Msil_1201: 60 kDa inner membrane insertion protein [K03217]
* Msil_2525: preprotein translocase, SecA subunit [K03070; EC 7.4.2.8]
* Msil_3223: signal recognition particle-docking protein FtsY [K03110]
* Msil_0314: protein-export protein SecB [K03071]
* Msil_2983: signal recognition particle protein [K03106; EC 3.6.5.4]
* Msil_0589: twin-arginine translocation protein, TatA/E family subunit [K03116]
* Msil_0588: twin-arginine translocation protein, TatB subunit [K03117]
* Msil_0587: Sec-independent protein translocase, TatC subunit [K03118]
* Msil_1970: TRAG family protein [K03205; EC 7.4.2.8]
* Msil_2357: type VI secretion system Vgr family protein [K11904]
* Msil_2362: type VI secretion system effector, Hcp1 family [K11903]
* Msil_2881: type VI secretion protein IcmF [K11891]
* Msil_2352: type VI secretion protein IcmF [K11891]
* Msil_2353: type IV / VI secretion system protein, DotU family [K11892]
* Msil_2882: type VI secretion system OmpA/MotB family protein [K11892]
* Msil_2366: type VI secretion ATPase, ClpV1 family [K11907]
